Pyruvate metabolism - Galeopterus variegatus (Sunda flying lemur)
KEGG pathway gvr00620
Organism: Galeopterus variegatus (Sunda flying lemur) (Eukaryotes > Animals > Mammals > Dermoptera)
The steps and any description are KEGG's general ones. This genome's genes are matched to them by orthology.
Class: Metabolism > Carbohydrate metabolism

[Pyruvate oxidation, pyruvate => acetyl-CoA (module M00307, complete in this genome)]
1) Pyruvate + Thiamin diphosphate => 2-(alpha-Hydroxyethyl)thiamine diphosphate. Pyruvate + Thiamin diphosphate <=> 2-(alpha-Hydroxyethyl)thiamine diphosphate + CO2 (R00014, EC 1.2.4.1). Catalysed by pyruvate dehydrogenase E1 component subunit alpha: PDHA1 (103596387), 103597423; pyruvate dehydrogenase E1 component subunit beta: 103584267, PDHB (103593560).
2) 2-(alpha-Hydroxyethyl)thiamine diphosphate + Enzyme N6-(lipoyl)lysine <=> [Dihydrolipoyllysine-residue acetyltransferase] S-acetyldihydrolipoyllysine + Thiamin diphosphate (R03270, EC 1.2.4.1). Catalysed by pyruvate dehydrogenase E1 component subunit alpha: PDHA1, 103597423; pyruvate dehydrogenase E1 component subunit beta: 103584267, PDHB.
3) [Dihydrolipoyllysine-residue acetyltransferase] S-acetyldihydrolipoyllysine <=> Acetyl-CoA + Enzyme N6-(dihydrolipoyl)lysine. Acetyl-CoA + Enzyme N6-(dihydrolipoyl)lysine <=> CoA + [Dihydrolipoyllysine-residue acetyltransferase] S-acetyldihydrolipoyllysine (R02569, EC 2.3.1.12). Catalysed by pyruvate dehydrogenase E2 component (dihydrolipoyllysine-residue acetyltransferase): DLAT (103594393).
  Alternative to steps 1-3: Pyruvate => Acetyl-CoA. Pyruvate + CoA + NAD+ <=> Acetyl-CoA + CO2 + NADH + H+ (R00209, EC 1.2.1.104). Catalysed by pyruvate dehydrogenase E1 component subunit alpha: PDHA1, 103597423; pyruvate dehydrogenase E1 component subunit beta: 103584267, PDHB; dihydrolipoyl dehydrogenase: DLD (103586175); pyruvate dehydrogenase E2 component (dihydrolipoyllysine-residue acetyltransferase): DLAT.
4) Enzyme N6-(dihydrolipoyl)lysine <=> Enzyme N6-(lipoyl)lysine. Enzyme N6-(dihydrolipoyl)lysine + NAD+ <=> Enzyme N6-(lipoyl)lysine + NADH + H+ (R07618, EC 1.8.1.4). Catalysed by dihydrolipoyl dehydrogenase: DLD.

[Further reactions]
  (S)-Malate <=> Pyruvate + CO2. (S)-Malate + NADP+ <=> Pyruvate + CO2 + NADPH + H+ (R00216, EC 1.1.1.40). Catalysed by malate dehydrogenase (oxaloacetate-decarboxylating)(NADP+): ME3 (103609979), ME1 (103592701).
  Oxaloacetate <=> (S)-Malate. (S)-Malate + NAD+ <=> Oxaloacetate + NADH + H+ (R00342, EC 1.1.1.37). Catalysed by malate dehydrogenase: MDH1 (103605152); malate dehydrogenase: MDH2 (103610410).
  Phosphoenolpyruvate => Pyruvate. ATP + Pyruvate <=> ADP + Phosphoenolpyruvate (R00200, EC 2.7.1.40). Catalysed by pyruvate kinase: PKM (103589160); pyruvate kinase isozymes R/L: PKLR (103596182).
  Acetyl phosphate => Acetate. Acetyl phosphate + H2O <=> Acetate + Orthophosphate (R00317, EC 3.6.1.7). Catalysed by acylphosphatase: 103597556, ACYP1 (103586266).
  Acetyl-CoA => Acetate. Acetyl-CoA + H2O <=> CoA + Acetate (R00227, EC 3.1.2.1). Catalysed by acetyl-CoA hydrolase: ACOT12 (103585603).
  Acetate <=> Acetyl adenylate. ATP + Acetate <=> Diphosphate + Acetyl adenylate (R00316, EC 6.2.1.1). Catalysed by acetyl-CoA synthetase: ACSS2 (103589308), 103599465, 103607534.
  Acetyl adenylate <=> Acetyl-CoA. Acetyl adenylate + CoA <=> AMP + Acetyl-CoA (R00236, EC 6.2.1.1). Catalysed by acetyl-CoA synthetase: ACSS2, 103599465, 103607534.
  Acetyl-CoA => Acetoacetyl-CoA. 2 Acetyl-CoA <=> CoA + Acetoacetyl-CoA (R00238, EC 2.3.1.9). Catalysed by acetyl-CoA C-acetyltransferase: ACAT2 (103601048), ACAT1 (103597513).
  (S)-Malate <=> Pyruvate. (S)-Malate + NAD+ <=> Pyruvate + CO2 + NADH + H+ (R00214, EC 1.1.1.38). Catalysed by malate dehydrogenase (oxaloacetate-decarboxylating): ME2 (103603530).
  Pyruvate => Oxaloacetate. ATP + Pyruvate + HCO3- <=> ADP + Orthophosphate + Oxaloacetate (R00344, EC 6.4.1.1). Catalysed by pyruvate carboxylase: PC (103605408).
  Acetyl-CoA => Malonyl-CoA. ATP + Acetyl-CoA + HCO3- <=> ADP + Orthophosphate + Malonyl-CoA (R00742, EC 6.4.1.2). Catalysed by acetyl-CoA carboxylase / biotin carboxylase 2: ACACB (103588162); acetyl-CoA carboxylase / biotin carboxylase 1: 103601428.
  (R)-Lactate => Pyruvate. (R)-Lactate + 2 Ferricytochrome c <=> Pyruvate + 2 Ferrocytochrome c + 2 H+ (R00197, EC 1.1.2.4). Catalysed by D-lactate dehydrogenase (cytochrome): LDHD (103599888).
  Phosphoenolpyruvate => Pyruvate. Nucleoside triphosphate + Pyruvate <=> NDP + Phosphoenolpyruvate (R02320, EC 2.7.1.40). Catalysed by pyruvate kinase: PKM; pyruvate kinase isozymes R/L: PKLR.
  Oxaloacetate <=> Phosphoenolpyruvate. GTP + Oxaloacetate <=> GDP + Phosphoenolpyruvate + CO2 (R00431, EC 4.1.1.32). Catalysed by phosphoenolpyruvate carboxykinase (GTP): PCK2 (103590171), 103590981.
  Oxaloacetate <=> Phosphoenolpyruvate. ITP + Oxaloacetate <=> IDP + Phosphoenolpyruvate + CO2 (R00726, EC 4.1.1.32). Catalysed by phosphoenolpyruvate carboxykinase (GTP): PCK2, 103590981.
  (S)-Malate <=> Fumarate. (S)-Malate <=> Fumarate + H2O (R01082, EC 4.2.1.2). Catalysed by fumarate hydratase, class II: FH (103592505).
  (S)-Lactate <=> Pyruvate. (S)-Lactate + NAD+ <=> Pyruvate + NADH + H+ (R00703, EC 1.1.1.27). Catalysed by L-lactate dehydrogenase: LDHAL6B (103588253), LDHA (103604473), 103604478, LDHB (103597610), 103586466.
  Ethanol <=> Acetaldehyde. Ethanol + NADP+ <=> Acetaldehyde + NADPH + H+ (R00746, EC 1.1.1.2). Catalysed by alcohol dehydrogenase (NADP+): AKR1A1 (103592245).
  Acetaldehyde <=> Acetate. Acetaldehyde + NAD+ + H2O <=> Acetate + NADH + H+ (R00710, EC 1.2.1.3). Catalysed by aldehyde dehydrogenase (NAD+): ALDH2 (103590471), ALDH16A1 (103592619), ALDH1B1 (103600124); aldehyde dehydrogenase family 9 member A1: ALDH9A1 (103595312); aldehyde dehydrogenase family 7 member A1: ALDH7A1 (103610101).
  Ethanol <=> Acetaldehyde. Ethanol + NAD+ <=> Acetaldehyde + NADH + H+ (R00754, EC 1.1.1.1). Catalysed by S-(hydroxymethyl)glutathione dehydrogenase / alcohol dehydrogenase: ADH5 (103597176); alcohol dehydrogenase 1/7: 103607140, 103607141, 103607142; alcohol dehydrogenase 6: 103597179; alcohol dehydrogenase 4: ADH4 (103597175).
  (R)-S-Lactoylglutathione => (R)-Lactate. (R)-S-Lactoylglutathione + H2O <=> Glutathione + (R)-Lactate (R01736, EC 3.1.2.6). Catalysed by hydroxyacylglutathione hydrolase: HAGH (103597678).
  (R)-S-Lactoylglutathione <=> Methylglyoxal. (R)-S-Lactoylglutathione <=> Glutathione + Methylglyoxal (R02530, EC 4.4.1.5). Catalysed by lactoylglutathione lyase: GLO1 (103592450).

[Compounds on the reference map, across all species]
Pyruvate; Acetyl-CoA; Acetate; Oxaloacetate; Succinate; Formate; Thiamin diphosphate; Phosphoenolpyruvate; Malonyl-CoA; Acetaldehyde; Fumarate; (S)-Malate; (S)-Lactate; Acetyl phosphate; (R)-Lactate; Acetoacetyl-CoA; (S)-Lactaldehyde; Ethanol; Methylglyoxal; (R)-Lactaldehyde; (R)-2-Hydroxybutane-1,2,4-tricarboxylate; (R)-2-Ethylmalate; alpha-Isopropylmalate; Acetylenedicarboxylate; (R)-S-Lactoylglutathione; 2-Hydroxyethylenedicarboxylate; 2-(alpha-Hydroxyethyl)thiamine diphosphate; Acetyl adenylate; 2-Propylmalate; Enzyme N6-(lipoyl)lysine; Enzyme N6-(dihydrolipoyl)lysine; [Dihydrolipoyllysine-residue acetyltransferase] S-acetyldihydrolipoyllysine

[Modules complete in this genome]
  Pyruvate oxidation, pyruvate => acetyl-CoA (M00307)

[Related pathways]
  Glycolysis / Gluconeogenesis; Citrate cycle (TCA cycle); Fatty acid biosynthesis; Alanine, aspartate and glutamate metabolism; Glycine, serine and threonine metabolism; Valine, leucine and isoleucine biosynthesis; Glyoxylate and dicarboxylate metabolism; Propanoate metabolism; Butanoate metabolism; Nicotinate and nicotinamide metabolism
